Organism: Pantoea conspicua. Proteins placed by automatic annotation (unreviewed entries).

Sub-pathway: sn-glycerol 3-phosphate from glycerol
Step 1 of 1: glycerol kinase (EC 2.7.1.30). Genes: glpK (HA41_05415, A0A1X1BZC4)
  glycerol + ATP = sn-glycerol 3-phosphate + ADP + H(+) [RHEA:21644]

Pathway: glycerol degradation via glycerol kinase pathway (polyol metabolism) in Pantoea conspicua.
